TRNA-queuosine biosynthesis in Shewanella atlantica

Class: tRNA modification. Proteins placed by automatic annotation (unreviewed entries).

Member: preQ1 synthase (EC 1.7.1.13). Genes: queF (EKG39_09875, A0A3S0KR88)
  7-aminomethyl-7-carbaguanine + 2 NADP(+) = 7-cyano-7-carbaguanine + 2 NADPH + 3 H(+) [RHEA:13409]
Member: tRNA-guanosine(34) preQ1 transglycosylase (EC 2.4.2.29). Genes: tgt (EKG39_21435, A0A3S0I7X7)
  7-aminomethyl-7-carbaguanine + guanosine(34) in tRNA = 7-aminomethyl-7-carbaguanosine(34) in tRNA + guanine [RHEA:24104]
Member: S-adenosylmethionine:tRNA ribosyltransferase-isomerase (EC 2.4.99.17). Genes: queA (EKG39_21440, A0A3S0KHC6)
  7-aminomethyl-7-carbaguanosine(34) in tRNA + S-adenosyl-L-methionine = epoxyqueuosine(34) in tRNA + adenine + L-methionine + 2 H(+) [RHEA:32155]
Member: epoxyqueuosine reductase (EC 1.17.99.6). Genes: queG (EKG39_16605, A0A431W2N9)
  epoxyqueuosine(34) in tRNA + AH2 = queuosine(34) in tRNA + A + H2O [RHEA:32159]
